Carbohydrate-active enzymes of one genome, by CAZy family (locus or protein name [GenBank protein]).
Glycoside Hydrolases (GH) in 13 proteins; GlycosylTransferases (GT) in 33 proteins; Polysaccharide Lyases (PL) in 1 proteins; Carbohydrate Esterases (CE) in 2 proteins; Carbohydrate-Binding Modules (CBM) in 9 proteins

GH3 (1): ACQUQU_04555 (NagZ) [XTZ35543.1]
GH5+CBM13+GH5+CBM13 (1): ACQUQU_03650 [XTZ35376.1]
GH13 (2): ACQUQU_04440 [XTZ35521.1]; ACQUQU_04415 [XTZ35516.1]
GH23 (4): ACQUQU_09475 [XTZ36476.1]; ACQUQU_06010 [XTZ35827.1]; ACQUQU_15250 [XTZ34025.1]; ACQUQU_02830 (MltF) [XTZ35216.1]
GH23+CBM50+CBM50+CBM50 (1): ACQUQU_06440 [XTZ35898.1]
GH73 (1): ACQUQU_11515 (FlgJ) [XTZ33297.1]
GH103 (1): ACQUQU_02300 (MltB) [XTZ35112.1]
GHnc (2): ACQUQU_07850 [XTZ36169.1]; ACQUQU_03775 [XTZ35401.1]
GT2 (5): ACQUQU_05605 [XTZ35746.1]; ACQUQU_09725 [XTZ32949.1]; ACQUQU_05500 [XTZ35725.1]; ACQUQU_09635 [XTZ32931.1]; ACQUQU_08905 [XTZ36367.1]
GT4 (8): ACQUQU_14985 [XTZ33972.1]; ACQUQU_05515 [XTZ35728.1]; ACQUQU_08900 [XTZ36366.1]; ACQUQU_09720 [XTZ32948.1]; ACQUQU_02260 [XTZ35104.1]; ACQUQU_05145 [XTZ35660.1]; ACQUQU_08880 [XTZ36362.1]; ACQUQU_02175 [XTZ35087.1]
GT8 (1): ACQUQU_08885 [XTZ36363.1]
GT9 (2): ACQUQU_15015 (WaaC) [XTZ33978.1]; ACQUQU_05615 (WaaC) [XTZ35748.1]
GT19 (1): ACQUQU_10935 (LpxB) [XTZ33185.1]
GT26 (1): ACQUQU_05520 [XTZ35729.1]
GT28 (1): ACQUQU_12110 (MurG) [XTZ33412.1]
GT30 (1): ACQUQU_16815 (WaaA) [XTZ34333.1]
GT51 (3): ACQUQU_14455 [XTZ33874.1]; ACQUQU_14800 (MrcB) [XTZ33935.1]; ACQUQU_09770 (PbpC) [XTZ32958.1]
GT81 (1): ACQUQU_04420 [XTZ35517.1]
GT104 (1): ACQUQU_03095 (EarP) [XTZ35269.1]
GT107+GT107 (1): ACQUQU_09615 [XTZ32927.1]
GT119 (2): ACQUQU_12115 (FtsW) [XTZ33413.1]; ACQUQU_02305 (RodA) [XTZ35113.1]
GTnc (5): ACQUQU_11485 (PseG) [XTZ33291.1]; ACQUQU_08910 [XTZ36368.1]; ACQUQU_09620 [XTZ32928.1]; ACQUQU_03505 [XTZ35348.1]; ACQUQU_14975 [XTZ33970.1]
PL9 (1): ACQUQU_13750 [XTZ33737.1]
CE4 (1): ACQUQU_13550 (PuuE) [XTZ33698.1]
CE11 (1): ACQUQU_12080 (LpxC) [XTZ33407.1]
CBM13 (1): ACQUQU_13965 [XTZ33779.1]
CBM13+CBM13 (1): ACQUQU_13625 [XTZ33713.1]
CBM50 (3): ACQUQU_13210 [XTZ33631.1]; ACQUQU_01155 [XTZ34892.1]; ACQUQU_16100 [XTZ34191.1]
CBM92 (1): ACQUQU_05215 [XTZ35674.1]
CBMnc (1): ACQUQU_15925 [XTZ34156.1]

This is Thalassolituus sp. LLYu03.